Organism: Geomonas paludis RG22, genome GCF_023221575.1 (Thermodesulfobacteriota); 7 of 9 orthologous groups of one pathway present.

- NadB, Aspartate oxidase (COG0029; EC 1.4.3.16): M1B72_RS09290 (WP_183346448.1, 531 aa)
- NadA, Quinolinate synthase (COG0379; EC 2.5.1.72): M1B72_RS02945 (WP_183350457.1, 304 aa)
- NadC, Nicotinate-nucleotide pyrophosphorylase (COG0157; EC 2.4.2.19): M1B72_RS10075 (WP_183346307.1, 276 aa)
- PncB, Nicotinate phosphoribosyltransferase (COG1488; EC 6.3.4.21): M1B72_RS12060 (WP_183346996.1, 476 aa)
- NadD, Nicotinate mononucleotide adenylyltransferase (COG1057; EC 2.7.7.18): M1B72_RS01710 (WP_248646876.1, 216 aa)
- NadE, NAD+ synthase (COG0171; EC 6.3.1.5): M1B72_RS03545 (WP_183351085.1, 273 aa), M1B72_RS04925 (WP_183348342.1, 329 aa)
- PncC, Nicotinamide mononucleotide deamidase (COG1546; EC 3.5.1.42): M1B72_RS02450 (WP_183350282.1, 414 aa)
Not found in this genome: NadR (COG1056), NadR3 (COG3172)

Pathway or system: NAD biosynthesis.
